Organism: Vibrio ouci. Proteins placed by automatic annotation (unreviewed entries).

Member: 3-hydroxyisobutyrate dehydrogenase (EC 1.1.1.31). Genes: mmsB (ELS82_16120, A0A4Y8WC75)
  3-hydroxy-2-methylpropanoate + NAD(+) = 2-methyl-3-oxopropanoate + NADH + H(+) [RHEA:17681]

Pathway: L-valine degradation (amino-acid degradation) in Vibrio ouci.
